octaprenyl diphosphate biosynthesis

Organism: Zea mays Il14H
Source: MaizeGDB_E2P2_Il14H E2P2 pathway table (computationally predicted pathway/genome database)

Identifier: PWY-5783
Pathway class: All-trans Polyprenyl Diphosphate Biosynthesis
Linked pathways: all-trans-octaprenyl diphosphate -> demethylmenaquinol-8 biosynthesis I; (2E,6E)-farnesyl diphosphate -> trans, trans-farnesyl diphosphate biosynthesis; all-trans-octaprenyl diphosphate -> demethylmenaquinol-8 biosynthesis I -> ubiquinol-8 biosynthesis (early decarboxylation)
Evidence in the reference record: experimental

Summary (from the reference record of this pathway):
In this pathway multiple units of isopentenyl diphosphate (IPP) undergo a series of polymerizations to form a polyisoprenoid chain.

The sequential addition of isoprenyl units to (2E,6E)-farnesyl diphosphate is performed by polyprenyl diphosphate synthase enzymes such as the Escherichia coli enzyme octaprenyl diphosphate synthase.

Additional isoprenoid units are added to a maximal length that is determined by the specific enzyme. Most organisms generate polyprenyl chains of predominantly one length. Once completed, the polyprenyl chain is incorporated into other molecules, such as quinones. The enzyme that attaches the polyprenyl chain to the quinone precursor molecule does not have a preference towards a particular length. Thus, the length of the polyprenyl chain in the mature quinone molecule is determined by the predominant polyprenyl diphosphate synthase enzyme of the organism.

In most organisms there is one type of a predominant quinone, with a specific polyprenyl chain length. However, most organisms also have minor amounts of quinones with a different polyprenyl chain length. Quinones containing chains of 8 prenyl units are found in all kingdoms of life. They are particularly common among the Archaea (in the form of menaquinone-8) and the Enterobacteriaceae. For a review detailing the distribution of polyprenyl chain length in different bacteria, see [PMID 7022156].

In Escherichia coli K-12 the initial addition of two isoprenyl units to form (2E,6E)-farnesyl diphosphate is catalyzed by geranyl diphosphate synthase / farnesyl diphosphate synthase, encoded by ispA. Additional isoprenoid units are added sequentially to a maximal length of 8 units by octaprenyl diphosphate synthase, encoded by ispB.

Reactions in order:
1. (2E,6E)-farnesyl diphosphate + 5 3-methylbut-3-en-1-yl diphosphate => all-trans-octaprenyl diphosphate + 5 diphosphate (EC 2.5.1.90; RXN-8992)
   enzyme: all-trans-octaprenyl-diphosphate synthase, encoded by Zm00028ab304860

Genes (1): Zm00028ab304860
